Leisingera caerulea S216
========================

Carbohydrate-active enzymes of this genome, by CAZy family (locus or protein name [GenBank protein]).
Taxonomy ID: 506591
Lineage: cellular organisms; Bacteria; Pseudomonadati; Pseudomonadota; Alphaproteobacteria; Rhodobacterales; Roseobacteraceae; Leisingera
Glycoside Hydrolases (GH) in 20 proteins; GlycosylTransferases (GT) in 56 proteins; Carbohydrate Esterases (CE) in 3 proteins; Carbohydrate-Binding Modules (CBM) in 4 proteins

GH3 (1): K3726_10350 (NagZ) [UWQ82115.1]
GH18+CE4+GT2 (1): K3726_15445 [UWQ83046.1]
GH23 (6): K3726_13055 [UWQ85499.1]; K3726_09675 [UWQ81995.1]; K3726_22250 [UWQ86320.1]; K3726_07845 [UWQ85104.1]; K3726_01890 [UWQ83976.1]; K3726_22225 [UWQ86299.1]
GH25 (1): K3726_02850 [UWQ84156.1]
GH102 (1): K3726_17500 [UWQ83431.1]
GH103 (4): K3726_18325 [UWQ83587.1]; K3726_00690 [UWQ83748.1]; K3726_07785 [UWQ85093.1]; K3726_10540 [UWQ82151.1]
GH108 (1): K3726_08385 [UWQ85206.1]
GH186 (1): K3726_06860 [UWQ84915.1]
GHnc (4): K3726_08025 [UWQ85140.1]; K3726_16745 [UWQ83287.1]; K3726_14585 [UWQ82887.1]; K3726_20525 [UWQ86080.1]
GT1 (2): K3726_02155 [UWQ85420.1]; K3726_02135 [UWQ84021.1]
GT2 (16): K3726_21325 [UWQ86131.1]; K3726_02020 [UWQ83999.1]; K3726_13480 [UWQ82692.1]; K3726_21275 [UWQ86166.1]; K3726_12800 [UWQ82565.1]; K3726_13430 [UWQ85503.1]; K3726_16990 [UWQ83334.1]; K3726_05120 [UWQ84585.1]; K3726_07275 [UWQ84996.1]; K3726_21510 [UWQ86164.1]; K3726_21580 [UWQ86103.1]; K3726_13455 [UWQ82688.1]; K3726_13435 [UWQ82685.1]; K3726_21530 [UWQ86093.1]; K3726_21320 [UWQ86130.1]; K3726_06855 (MdoH) [UWQ84914.1]
GT4 (10): K3726_00075 [UWQ83641.1]; K3726_11350 [UWQ82296.1]; K3726_21435 [UWQ86151.1]; K3726_21330 [UWQ86132.1]; K3726_02150 [UWQ84024.1]; K3726_13485 [UWQ82693.1]; K3726_17000 (fragment) [UWQ83336.1]; K3726_21355 [UWQ86137.1]; K3726_21335 [UWQ86133.1]; K3726_02145 [UWQ84023.1]
GT4+GT4 (1): K3726_21300 [UWQ86126.1]
GT10 (1): K3726_21620 [UWQ86165.1]
GT14 (2): K3726_17100 [UWQ83353.1]; K3726_01595 [UWQ83922.1]
GT19 (1): K3726_09580 (LpxB) [UWQ81976.1]
GT25 (1): K3726_03330 [UWQ84248.1]
GT26 (1): K3726_13440 [UWQ82686.1]
GT28 (1): K3726_11635 [UWQ82351.1]
GT30 (2): K3726_16885 [UWQ83314.1]; K3726_11345 [UWQ82295.1]
GT32 (2): K3726_04655 [UWQ84493.1]; K3726_12710 [UWQ82549.1]
GT41 (2): K3726_08250 [UWQ85180.1]; K3726_15585 [UWQ83070.1]
GT51 (4): K3726_16440 (PbpC) [UWQ83229.1]; K3726_17690 (MtgA) [UWQ83467.1]; K3726_01665 [UWQ83935.1]; K3726_10595 [UWQ82162.1]
GT107+GT107 (1): K3726_12180 [UWQ82451.1]
GT119 (2): K3726_14610 (RodA) [UWQ82892.1]; K3726_11640 (FtsW) [UWQ82352.1]
GTnc (6): K3726_10910 [UWQ82217.1]; K3726_17110 [UWQ83354.1]; K3726_21550 [UWQ86097.1]; K3726_12715 [UWQ82550.1]; K3726_21360 [UWQ86138.1]; K3726_00745 [UWQ83759.1]
CE4 (1): K3726_21905 (PuuE) [UWQ86244.1]
CE11 (1): K3726_11590 (LpxC) [UWQ82342.1]
CBM50 (4): K3726_13315 [UWQ82662.1]; K3726_13310 [UWQ82661.1]; K3726_11020 [UWQ85478.1]; K3726_07595 [UWQ85055.1]